# Mismatch repair - Thalassospira tepidiphila
KEGG pathway ttb03430
Organism: Thalassospira tepidiphila (Prokaryotes > Bacteria > Alphaproteobacteria > Thalassospira)
Projected from a reference pathway through KEGG orthologs, so not all of it need apply to this organism.
Only part of this genome's gene assignments is listed here.
Class: Genetic Information Processing > Replication and repair

Genes
ligA (MACH01_28930): DNA ligase (NAD+) [K01972; EC 6.5.1.2]
holA (MACH01_37040): DNA polymerase III subunit delta [K02340; EC 2.7.7.7]
MACH01_37250: DNA polymerase III subunit epsilon [K02342; EC 2.7.7.7]
dnaX (MACH01_01060): DNA polymerase III subunit gamma/tau [K02343; EC 2.7.7.7]
mutS (MACH01_36880): DNA mismatch repair protein MutS [K03555]
mutL (MACH01_31380): DNA mismatch repair protein MutL [K03572]
xseA (MACH01_06380): exodeoxyribonuclease VII large subunit [K03601; EC 3.1.11.6]
xseB (MACH01_23160): exodeoxyribonuclease VII small subunit [K03602; EC 3.1.11.6]
